One subsystem of Gut microbiome atlas model msp_1245, a genome-scale metabolic model of Parvimonas sp. KA00067 (metagenomic species pangenome msp_1245): 65 reactions.
The model file names no subsystems; reactions are grouped by the subsystem or pathway that their identifiers have in BiGG, VMH, KEGG or MetaCyc, so a group may be only a fragment of its pathway.

- H2O + ATP → ADP + Phosphate + H+ in the cytosol. ATP phosphohydrolase (protein-secreting) (EC 3.6.1.3, 3.6.1.5, 3.6.1.8, 3.6.1.15, 3.6.3.1, 3.6.3.2, 3.6.3.3, 3.6.3.4, 3.6.3.5, 3.6.3.6, 3.6.3.7, 3.6.3.8, 3.6.3.9, 3.6.3.10, 3.6.3.11, 3.6.3.12, 3.6.3.14, 3.6.3.15, 3.6.3.16, 3.6.3.17, 3.6.3.18, 3.6.3.19, 3.6.3.20, 3.6.3.21, 3.6.3.22, 3.6.3.23, 3.6.3.24, 3.6.3.25, 3.6.3.26, 3.6.3.27, 3.6.3.28, 3.6.3.29, 3.6.3.30, 3.6.3.31, 3.6.3.32, 3.6.3.33, 3.6.3.34, 3.6.3.35, 3.6.3.36, 3.6.3.37, 3.6.3.38, 3.6.3.39, 3.6.3.40, 3.6.3.41, 3.6.3.42, 3.6.3.43, 3.6.3.44, 3.6.3.46, 3.6.3.47, 3.6.3.48, 3.6.3.49, 3.6.3.50, 3.6.3.51, 3.6.3.52, 3.6.3.53, 3.6.4.1, 3.6.4.2, 3.6.4.3, 3.6.4.4, 3.6.4.5, 3.6.4.6, 3.6.4.7, 3.6.4.8, 3.6.4.9, 3.6.4.10, 3.6.4.11, 3.6.1.-), no gene assigned.
- ATP → PPi + cAMP in the cytosol. ATP pyrophosphate-lyase (cyclizing) (EC 4.6.1.1), no gene assigned.
- H2O + cAMP → AMP in the cytosol. Adenosine 3',5'-phosphate 5'-nucleotidohydrolase (EC 3.1.4.17), no gene assigned.
- ATP + AMP ⇌ 2 ADP in the cytosol. ATP:AMP phosphotransferase (EC 2.7.4.3), no gene assigned.
- H2O + AMP ⇌ ribose-5-phosphate + Adenine in the cytosol. AMP phosphoribohydrolase (EC 3.2.2.4), no gene assigned.
- PRPP + Adenine → PPi + AMP in the cytosol. AMP:pyrophosphate phosphoribosyltransferase (EC 2.4.2.7, 2.4.2.8), no gene assigned.
- Phosphate + H+ + Adenosine ⇌ Adenine + Ribose 1-phosphate in the cytosol. Adenosine:orthophosphate ribosyltransferase (EC 2.4.2.1), no gene assigned.
- Phosphate + H+ + Deoxyadenosine ⇌ Adenine + deoxyribose-1-phosphate in the cytosol. Deoxyadenosine:orthophosphate ribosyltransferase (EC 2.4.2.1, 2.4.2.4), no gene assigned.
- Phosphate + H+ + Deoxyguanosine ⇌ Guanine + deoxyribose-1-phosphate in the cytosol. Deoxyguanosine:orthophosphate ribosyltransferase (EC 2.4.2.1, 2.4.2.4), no gene assigned.
- PRPP + Guanine → PPi + GMP in the cytosol. GMP:pyrophosphate phosphoribosyltransferase (EC 2.4.2.7, 2.4.2.8, 2.4.2.22), no gene assigned.
- ATP + GMP ⇌ ADP + GDP in the cytosol. ATP:(d)GMP phosphotransferase (EC 2.7.4.8), no gene assigned.
- H2O + GMP → Phosphate + H+ + Guanosine in the cytosol. Guanosine 5'-monophosphate phosphohydrolase (EC 3.1.3.5, 3.1.3.5), no gene assigned.
- Phosphate + H+ + Guanosine ⇌ Guanine + Ribose 1-phosphate in the cytosol. guanosine:orthophosphate ribosyltransferase (EC 2.4.2.1, 2.4.2.15), no gene assigned.
- Phosphate + H+ + Inosine ⇌ HYXN + Ribose 1-phosphate in the cytosol. inosine:orthophosphate ribosyltransferase (EC 2.4.2.1, 2.4.2.15), no gene assigned.
- PRPP + HYXN → PPi + IMP in the cytosol. IMP:pyrophosphate phosphoribosyltransferase (EC 2.4.2.8), no gene assigned.
- H2O + IMP → Phosphate + H+ + Inosine in the cytosol. Inosine 5'-monophosphate phosphohydrolase (EC 3.1.3.5, 3.1.3.5), no gene assigned.
- H2O + Inosine ⇌ D-Ribose + HYXN in the cytosol. Inosine ribohydrolase (EC 3.2.2.1, 3.2.2.2, 3.2.2.8), no gene assigned.
- Phosphate + H+ + Deoxyinosine ⇌ HYXN + deoxyribose-1-phosphate in the cytosol. Deoxyinosine:orthophosphate ribosyltransferase (EC 2.4.2.1, 2.4.2.4), no gene assigned.
- H2O + IMP ⇌ FAICAR in the cytosol. IMP 1,2-hydrolase (decyclizing) (EC 3.5.4.10), no gene assigned.
- H2O + NAD + IMP ⇌ NADH + H+ + XMP in the cytosol. IMP:NAD+ oxidoreductase (EC 1.1.1.205), no gene assigned.
- ATP + NH3 + XMP ⇌ PPi + AMP + H+ + GMP in the cytosol. Xanthosine-5'-phosphate:ammonia ligase (AMP-forming) (EC 6.3.4.1, 6.3.5.2), no gene assigned.
- H2O + ATP + L-Glutamine + XMP → PPi + AMP + L-Glutamate + H+ + GMP in the cytosol. Xanthosine-5'-phosphate:L-glutamine amido-ligase (AMP-forming) (EC 6.3.5.2), no gene assigned.
- H2O + XMP → Phosphate + H+ + Xanthosine in the cytosol. Xanthosine 5'-phosphate phosphohydrolase (EC 3.1.3.5, 3.1.3.5), no gene assigned.
- Phosphate + H+ + Xanthosine ⇌ XAN + Ribose 1-phosphate in the cytosol. Xanthosine:orthophosphate ribosyltransferase (EC 2.4.2.1), no gene assigned.
- PRPP + XAN → PPi + XMP in the cytosol. XMP:pyrophosphate phosphoribosyltransferase (EC 2.4.2.22, 2.4.2.8), no gene assigned.
- GTP + L-Aspartate + IMP ⇌ Phosphate + GDP + 2 H+ + Adenylosuccinate in the cytosol. IMP:L-aspartate ligase (GDP-forming) (EC 6.3.4.4), no gene assigned.
- Adenylosuccinate ⇌ AMP + Fumarate in the cytosol. N6-(1,2-Dicarboxyethyl)AMP AMP-lyase (EC 4.3.2.2), no gene assigned.
- SAICAR ⇌ Fumarate + AICAR in the cytosol. 1-(5'-Phosphoribosyl)-5-amino-4-(N-succinocarboxamide)-imidazole (EC 4.3.2.2), no gene assigned.
- 10-Formyltetrahydrofolate + AICAR → Tetrahydrofolate + FAICAR in the cytosol. 10-Formyltetrahydrofolate:5'-phosphoribosyl-5-amino-4- (EC 2.1.2.3), no gene assigned.
- H2O + AMP → Phosphate + H+ + Adenosine in the cytosol. Adenosine 5'-monophosphate phosphohydrolase (EC 3.1.3.5, 3.1.3.5), no gene assigned.
- H2O + AppppA → ATP + AMP in the cytosol. P1,P4-Bis(5'-adenosyl) tetraphosphate nucleotidohydrolase (EC 3.6.1.17), no gene assigned.
- ATP + GDP ⇌ ADP + GTP in the cytosol. ATP:nucleoside-diphosphate phosphatransferase (EC 2.7.4.6), no gene assigned.
- ATP + NDP ⇌ ADP + NTP in the cytosol. ATP:nucleoside-diphosphate phosphatransferase (EC 2.7.4.6), no gene assigned.
- H2O + GTP → PPi + GMP in the cytosol. Guanosine 5'-triphosphate pyrophosphohydrolase (EC 3.6.1.8, 3.6.1.19), no gene assigned.
- ATP + GTP → AMP + Guanosine 5'-triphosphate,3'-diphosphate in the cytosol. ATP:GTP 3'-pyrophosphotransferase (EC 2.7.6.5), no gene assigned.
- H2O + Guanosine 5'-triphosphate,3'-diphosphate → Phosphate + H+ + Guanosine 3',5'-bis(diphosphate) in the cytosol. Guanosine 3'-diphosphate 5'-triphosphate 5'-phosphohydrolase (EC 3.6.1.11, 3.6.1.40), no gene assigned.
- GDP + Phosphoenolpyruvate → Pyruvate + GTP in the cytosol. GTP:pyruvate O2-phosphotransferase (EC 2.7.1.40), no gene assigned.
- GTP → PPi + cGMP in the cytosol. GTP pyrophosphate-lyase (cyclizing) (EC 4.6.1.1, 4.6.1.2), no gene assigned.
- ATP + IDP ⇌ ADP + ITP in the cytosol. ATP:nucleoside-diphosphate phosphatransferase (EC 2.7.4.6), no gene assigned.
- H2O + ITP → PPi + IMP in the cytosol. Inosine 5'-triphosphate pyrophosphohydrolase (EC 3.6.1.8, 3.6.1.19), no gene assigned.
- H2O + ADPribose → AMP + ribose-5-phosphate in the cytosol. ADPribose ribophosphohydrolase (EC 3.6.1.13), no gene assigned.
- H2O + L-Glutamine + PRPP → PPi + L-Glutamate + 5-Phosphoribosylamine in the cytosol. 5-Phosphoribosylamine:pyrophosphate phosphoribosyltransferase (EC 2.4.2.14), no gene assigned.
- ATP + Glycine + 5-Phosphoribosylamine → ADP + Phosphate + H+ + GAR in the cytosol. 5-Phospho-D-ribosylamine:glycine ligase (ADP-forming) (EC 6.3.4.13), no gene assigned.
- 10-Formyltetrahydrofolate + GAR → H+ + Tetrahydrofolate + N-Formyl-GAR in the cytosol. 10-Formyltetrahydrofolate:5'-phosphoribosylglycinamide (EC 2.1.2.2), no gene assigned.
- H2O + ATP + L-Glutamine + N-Formyl-GAR → ADP + Phosphate + L-Glutamate + H+ + 5'-Phosphoribosylformylglycinamidine in the cytosol. 5'-Phosphoribosylformylglycinamide:L-glutamine amido-ligase (EC 6.3.5.3), no gene assigned.
- ATP + 5'-Phosphoribosylformylglycinamidine ⇌ ADP + Phosphate + H+ + AIR in the cytosol. 2-(Formamido)-N1-(5-phosphoribosyl)acetamidine cyclo-ligase (EC 6.3.3.1), no gene assigned.
- H2O + GppppG → GTP + GMP in the cytosol. P1,P4-Bis(5'-nucleosyl)-tetraphosphate nucleotidohydrolase (EC 3.6.1.17), no gene assigned.
- H2O + XppppX → XMP + XTP in the cytosol. P1,P4-Bis(5'-nucleosyl)-tetraphosphate nucleotidohydrolase (EC 3.6.1.17), no gene assigned.
- H2O + XTP → PPi + XMP in the cytosol. XTP pyrophosphohydrolase (EC 3.6.1.19), no gene assigned.
- ATP + dIDP ⇌ ADP + dITP in the cytosol. ATP:nucleoside-diphosphate phosphatransferase (EC 2.7.4.6), no gene assigned.
- H2O + dITP → PPi + dIMP in the cytosol. 2'-Deoxyinosine-5'-triphosphate pyrophosphohydrolase (EC 3.6.1.19), no gene assigned.
- H2O + 2',3'-Cyclic AMP → 3'-AMP in the cytosol. 2',3'-Cyclic AMP 3'-nucleotidohydrolase (EC 3.1.4.16), no gene assigned.
- H2O + 3'-AMP → Phosphate + H+ + Adenosine in the cytosol. 3'-Adenosine monophosphate phosphohydrolase (EC 3.1.3.6), no gene assigned.
- PRPP + 5-Amino-4-imidazolecarboxyamide → PPi + AICAR in the cytosol. 1-(5'-Phosphoribosyl)-5-amino-4-imidazolecarboxamide:pyrophosphate (EC 2.4.2.7), no gene assigned.
- ATP + L-Aspartate + 5'-Phosphoribosyl-4-carboxy-5-aminoimidazole → ADP + Phosphate + 2 H+ + SAICAR in the cytosol. 1-(5-Phosphoribosyl)-5-amino-4-carboxyimidazole:L-aspartate ligase (EC 6.3.2.6), no gene assigned.
- H2O + 2',3'-Cyclic GMP → Gp in the cytosol. 2',3'-Cyclic GMP 3'-nucleotidohydrolase (EC 3.1.4.16), no gene assigned.
- H2O + Gp → Phosphate + H+ + Guanosine in the cytosol. Guanosine 3'-phosphate phosphohydrolase (EC 3.1.3.6), no gene assigned.
- 5'-Phosphoribosyl-4-carboxy-5-aminoimidazole → H+ + 5-phosphoribosyl-5-carboxyaminoimidazole in the cytosol. 5-carboxyamino-1-(5-phospho-D-ribosyl)imidazole carboxymutase (EC 5.4.99.18), no gene assigned.
- GDP + trdrd → H2O + dGDP + trdox in the cytosol. Ribonucleotide reductase: GDP (EC 1.17.4.1), no gene assigned.
- ATP + dGDP ⇌ ADP + dGTP in the cytosol. ATP:nucleoside-diphosphate phosphatransferase (EC 2.7.4.6), no gene assigned.
- H2O + dGTP → PPi + dGMP in the cytosol. 2'-Deoxyguanosine 5'-triphosphate pyrophosphohydrolase (EC 3.6.1.19), no gene assigned.
- H2O + dGMP → Phosphate + H+ + Deoxyguanosine in the cytosol. 2'-Deoxyguanosine 5'-monophosphate phosphohydrolase (EC 3.1.3.5, 3.1.3.5), no gene assigned.
- H+ + Deoxyguanosine + Triphosphate → H2O + dGTP in the cytosol. dGTP triphosphohydrolase (EC 3.1.5.1), no gene assigned.
- ATP + dGMP ⇌ ADP + dGDP in the cytosol. ATP:(d)GMP phosphotransferase (EC 2.7.4.12, 2.7.4.8), no gene assigned.
- Phosphoenolpyruvate + dGDP → Pyruvate + dGTP in the cytosol. dATP:pyruvate O2-phosphotransferase (EC 2.7.1.40), no gene assigned.

Subsystem: Purine metabolism